Organism: Papilio xuthus. Proteins placed by automatic annotation (unreviewed entries).

Member: glutamate synthase (NADH) (EC 1.4.1.14). Genes: RR46_08651 (A0A194Q896)
  2 L-glutamate + NAD(+) = L-glutamine + 2-oxoglutarate + NADH + H(+) [RHEA:13753]

Pathway: nitrogen metabolism (energy metabolism) in Papilio xuthus.
